Organism: Pseudolactococcus plantarum. Proteins placed by automatic annotation (unreviewed entries).

Member: tRNA-guanosine(34) preQ1 transglycosylase (EC 2.4.2.29). Genes: tgt (RU87_GL000684, A0A2A5S3C3)
  7-aminomethyl-7-carbaguanine + guanosine(34) in tRNA = 7-aminomethyl-7-carbaguanosine(34) in tRNA + guanine [RHEA:24104]
Member: S-adenosylmethionine:tRNA ribosyltransferase-isomerase (EC 2.4.99.17). Genes: queA (RU87_GL001076, A0A2A5S1W0)
  7-aminomethyl-7-carbaguanosine(34) in tRNA + S-adenosyl-L-methionine = epoxyqueuosine(34) in tRNA + adenine + L-methionine + 2 H(+) [RHEA:32155]
Member: epoxyqueuosine reductase (EC 1.17.99.6). Genes: queH (RU87_GL001651, A0A2A5RYX4)
  epoxyqueuosine(34) in tRNA + AH2 = queuosine(34) in tRNA + A + H2O [RHEA:32159]

Pathway: tRNA-queuosine biosynthesis (trna modification) in Pseudolactococcus plantarum.
